Glycosylphosphatidylinositol-anchor biosynthesis in Drosophila sechellia

Class: Glycolipid biosynthesis. Proteins placed by automatic annotation (unreviewed entries).

Member: N-acetylglucosaminylphosphatidylinositol deacetylase (EC 3.5.1.89). Genes: Dsec\GM17700 (Dsec_GM17700, B4ILJ1)
  a 6-(N-acetyl-alpha-D-glucosaminyl)-1-(1,2-diacyl-sn-glycero-3-phospho)-1D-myo-inositol + H2O = a 6-(alpha-D-glucosaminyl)-1-(1,2-diacyl-sn-glycero-3-phospho)-1D-myo-inositol + acetate [RHEA:11660]
Other members. Genes: Dsec\GM23625 (Dsec_GM23625, B4HES6), Dsec\GM23445 (Dsec_GM23445, B4HHN6), Dsec\GM23955 (Dsec_GM23955, B4HI09), Dsec\GM26092 (Dsec_GM26092, B4HI10), Dsec\GM20556 (Dsec_GM20556, B4HMC1), Dsec\GM19954 (Dsec_GM19954, B4HN68), Dsec\GM21886 (Dsec_GM21886, B4HNP3), Dsec\GM20960 (Dsec_GM20960, B4HR30), Dsec\GM20745 (Dsec_GM20745, B4HRF8), Dsec\GM21742 (Dsec_GM21742, B4HTB9), Dsec\GM14059 (Dsec_GM14059, B4HTQ2), Dsec\GM14174 (Dsec_GM14174, B4HVZ3), Dsec\GM17022 (Dsec_GM17022, B4HYN8), Dsec\GM18338 (Dsec_GM18338, B4I2J9), Dsec\GM15700 (Dsec_GM15700, B4I7T7), Dsec\GM18930 (Dsec_GM18930, B4I9M5), Dsec\GM10392 (Dsec_GM10392, B4IC88), Dsec\GM19613 (Dsec_GM19613, B4IIN4), Dsec\GM17769 (Dsec_GM17769, B4IJB5), Dsec\GM16467 (Dsec_GM16467, B4INZ6), Dsec\GM17396 (Dsec_GM17396, B4IQR9)
